# ABC transporters - Bartonella schoenbuchensis
KEGG pathway bsch02010
Organism: Bartonella schoenbuchensis (Prokaryotes > Bacteria > Alphaproteobacteria > Bartonella)
Derived from the reference map by orthology, which does not show that the pathway is active here.
Only part of this genome's gene assignments is listed here.
Class: Environmental Information Processing > Membrane transport

The ATP-binding cassette (ABC) transporters form one of the largest known protein families, and are widespread in bacteria, archaea, and eukaryotes. They couple ATP hydrolysis to active transport of a wide variety of substrates such as ions, sugars, lipids, sterols, peptides, proteins, and drugs. The structure of a prokaryotic ABC transporter usually consists of three components; typically two integral membrane proteins each having six transmembrane segments, two peripheral proteins that bind and hydrolyze ATP, and a periplasmic (or lipoprotein) substrate-binding protein. Many of the genes for the three components form operons as in fact observed in many bacterial and archaeal genomes. On the other hand, in a typical eukaryotic ABC transporter, the membrane spanning protein and the ATP-binding protein are fused, forming a multi-domain protein with the membrane-spanning domain (MSD) and the nucleotide-binding domain (NBD).

[Interactions and regulation (reference wiring, genes placed by orthology)]
* Orthophosphate is linked to the complex of pstB + pstA + pstC (relation type not given).
* Lipopolysaccharide is linked to the complex of lptG + lptF (relation type not given).
* Heme is linked to the complex of ccmA + ccmB (relation type not given).
* Fe2+/Manganese is linked to AAJP84_04880 [sitC] (relation type not given).
* sn-Glycerol 3-phosphate is linked to the complex of AAJP84_03870 [ugpC] + ugpE + ugpA + ugpB (relation type not given).

[Genes]
* pstB (AAJP84_04470): phosphate ABC transporter ATP-binding protein PstB [K02036; EC 7.3.2.1]
* pstC (AAJP84_04480): phosphate transport system permease protein [K02037]
* pstA (AAJP84_04475): phosphate transport system permease protein [K02038]
* ccmA (AAJP84_04755): heme exporter protein A [K02193; EC 7.6.2.5]
* ccmB (AAJP84_04760): heme exporter protein B [K02194]
* AAJP84_05665: MacB family efflux pump subunit [K05685; EC 7.6.2.-]
* ugpB (AAJP84_03855): sn-glycerol 3-phosphate transport system substrate-binding protein [K05813]
* ugpA (AAJP84_03860): sn-glycerol-3-phosphate ABC transporter permease UgpA [K05814]
* ugpE (AAJP84_03865): sn-glycerol 3-phosphate transport system permease protein [K05815]
* AAJP84_03870: sn-glycerol-3-phosphate import ATP-binding protein UgpC [K05816; EC 7.6.2.10]
* lptF (AAJP84_03100): lipopolysaccharide export system permease protein [K07091]
* ftsE (AAJP84_05680): cell division transport system ATP-binding protein [K09812]
* AAJP84_05045: ABC transporter ATP-binding protein [K11085; EC 7.5.2.6]
* AAJP84_04880: metal ABC transporter permease [K11605]
* lptG (AAJP84_03105): lipopolysaccharide export system permease protein [K11720]
* yejB (AAJP84_04510): microcin C transport system permease protein [K13894]
* AAJP84_04505: ABC transporter permease [K13895]
